Organism: Arabidopsis thaliana
Source: PlantRegMap
Method: promoter scan with the factor's binding motif, no further support

Genes with the motif in their promoter (479):
ABC4, ABCI9, ACC2, ACYB-2, ADH1, AGL55, AGL56, ALAAT2, ALDH5F1, ALE2, ALIS5, ANT1, APE1, ARLA1C, AT1G03070, AT1G03660, AT1G04171, AT1G04540, AT1G05240, AT1G05700, AT1G05740, AT1G05925, AT1G05930, AT1G06640, AT1G07500,
AT1G09400, AT1G09410, AT1G09820, AT1G09920, AT1G10320, AT1G10330, AT1G11572, AT1G11670, AT1G12630, AT1G12850, AT1G12855, AT1G13380, AT1G17310, AT1G17510, AT1G17960, AT1G18060, AT1G19040, AT1G20750, AT1G20760, AT1G21470, AT1G21990, AT1G22510, AT1G22910, AT1G23710, AT1G24220,
AT1G24580, AT1G26350, AT1G26410, AT1G27260, AT1G27270, AT1G28610, AT1G30170, AT1G30660, AT1G30680, AT1G32030, AT1G32250, AT1G32670, AT1G32910, AT1G33607, AT1G33925, AT1G34050, AT1G35330, AT1G43010, AT1G45015, AT1G48700, AT1G48953, AT1G49140, AT1G49150, AT1G49900, AT1G50100,
AT1G50390, AT1G50400, AT1G50930, AT1G51055, AT1G51120, AT1G51840, AT1G51890, AT1G51900, AT1G52430, AT1G52565, AT1G53366, AT1G53370, AT1G56540, AT1G57565, AT1G57690, AT1G58643, AT1G58936, AT1G59312, AT1G61360, AT1G62170, AT1G62310, AT1G62870, AT1G62935, AT1G64010, AT1G64020,
AT1G65110, AT1G65150, AT1G65160, AT1G65170, AT1G67870, AT1G69060, AT1G69630, AT1G71520, AT1G72720, AT1G72940, AT1G73170, AT1G75720, AT1G76360, AT1G77250, AT1G77480, AT1G78420, AT1G80530, AT2G03130, AT2G04050, AT2G04680, AT2G04840, AT2G05635, AT2G05720, AT2G07000, AT2G07765,
AT2G11620, AT2G14800, AT2G18330, AT2G18340, AT2G19700, AT2G19890, AT2G20760, AT2G21195, AT2G23400, AT2G23834, AT2G23890, AT2G24370, AT2G24510, AT2G24620, AT2G26450, AT2G26800, AT2G27700, AT2G28970, AT2G29220, AT2G29250, AT2G29360, AT2G29520, AT2G29810, AT2G29820, AT2G29850,
AT2G30550, AT2G30780, AT2G30840, AT2G31010, AT2G31335, AT2G31410, AT2G33090, AT2G33200, AT2G33796, AT2G34380, AT2G36940, AT2G38150, AT2G40081, AT2G40710, AT2G41445, AT2G41473, AT2G41600, AT2G41610, AT2G41640, AT2G42670, AT2G44175, AT2G44710, AT2G45590, AT3G02460, AT3G02590,
AT3G03510, AT3G04050, AT3G04200, AT3G05160, AT3G05327, AT3G05350, AT3G06280, AT3G06520, AT3G06780, AT3G09160, AT3G09330, AT3G09340, AT3G09510, AT3G10350, AT3G10986, AT3G11415, AT3G13500, AT3G14100, AT3G14520, AT3G14700, AT3G15040, AT3G15420, AT3G15430, AT3G16851, AT3G16960,
AT3G18120, AT3G18957, AT3G20220, AT3G21080, AT3G21781, AT3G21790, AT3G22080, AT3G23172, AT3G23350, AT3G23680, AT3G23955, AT3G24570, AT3G24580, AT3G24780, AT3G24850, AT3G25573, AT3G25960, AT3G27331, AT3G28230, AT3G28510, AT3G28570, AT3G28610, AT3G28950, AT3G29720, AT3G29830,
AT3G30840, AT3G30849, AT3G32896, AT3G32905, AT3G43682, AT3G44180, AT3G44755, AT3G44760, AT3G44780, AT3G44783, AT3G46901, AT3G47610, AT3G50290, AT3G50674, AT3G52040, AT3G52350, AT3G53490, AT3G54130, AT3G55650, AT3G55710, AT3G58877, AT3G60340, AT3G61035, AT3G62260, AT3G63290,
AT4G00780, AT4G01640, AT4G04690, AT4G04925, AT4G05540, AT4G07932, AT4G08730, AT4G08740, AT4G10010, AT4G10370, AT4G11350, AT4G11770, AT4G12735, AT4G13680, AT4G14276, AT4G14815, AT4G16015, AT4G16060, AT4G16095, AT4G19580, AT4G21020, AT4G21630, AT4G22320, AT4G22505, AT4G22940,
AT4G25580, AT4G25920, AT4G25930, AT4G26350, AT4G27400, AT4G28005, AT4G28010, AT4G28330, AT4G29970, AT4G30872, AT4G31355, AT4G31398, AT4G32060, AT4G32785, AT4G35733, AT4G36530, AT4G38552, AT4G38560, AT4G38780, AT4G38781, AT4G38790, AT4G39270, AT5G01720, AT5G02140, AT5G02730,
AT5G02950, AT5G05480, AT5G06890, AT5G06930, AT5G07600, AT5G07610, AT5G09770, AT5G09830, AT5G11370, AT5G12070, AT5G12280, AT5G13210, AT5G14495, AT5G17233, AT5G17970, AT5G22040, AT5G22730, AT5G24040, AT5G24050, AT5G24100, AT5G25430, AT5G27140, AT5G28520, AT5G35631, AT5G35640,
AT5G35760, AT5G36002, AT5G37160, AT5G37760, AT5G38240, AT5G38250, AT5G38930, AT5G38940, AT5G38960, AT5G39000, AT5G39240, AT5G39470, AT5G41500, AT5G42290, AT5G43390, AT5G46530, AT5G47290, AT5G47300, AT5G48710, AT5G49600, AT5G51360, AT5G51530, AT5G52490, AT5G52605, AT5G52780,
AT5G52930, AT5G53240, AT5G53592, AT5G53680, AT5G54240, AT5G54350, AT5G54360, AT5G55150, AT5G57080, AT5G57760, AT5G58210, AT5G59930, AT5G61050, AT5G61510, AT5G62820, AT5G63690, AT5G67640, ATCSLA15, ATGSTF13, AtIPCS3, ATL8, ATMG00390, ATSUV3, AUG3, BGLU5,
BIGYIN, bZIP16, BZIP49, bZIP75, CPK18, CPK20, cPT9, CRK18, CTF2A, CYCA3;3, CYCD3;2, CYCD3;3, CYP81D8, CYP86C2, CYP89A2, CYP89A3, CYP89A7, DEG3, DEG5, DIP2, DTX1, EDA12, EIF4B2, ELF4, ERD14,
EXL5, FRS10, ftsh10, FUT10, GAD5, GATB, GGPS6, GLP10, GLX2-4, GOX3, GRF8, GSTF12, HEMA3, HINT 2, HTA10, iPGAM1, KRP6, LBD41, MAP1D, MAPKKK13, MBF1A, MIOX2, MPK14, MYB86, MYC2,
NAC045, NAC071, NAC102, NDA1, NDB2, NDB3, NF-YB2, NPQ7, NTL, NTMC2T6.1, NTRB, NUDT24, OCT5, PBD2, PDS3, PERK11, PHB7, PLL5, PP2-A6, PREP2, PRK5, PRMT10, PTAC3, PYR6, RAD23C,
RGP3, RHF1A, RHS6, RLP36, ROC4, ROPGEF9, RPL12-B, RR20, SCPL43, SCRL25, SDIR1, sks8, smB, SRD2, TAF11b, TAPX, TIL, TIM, TIM50, TOC159, TSF, U6-29, UBP14, UGT73C6, UVI4-LIKE,
VAG2, VPS26A, XLG3, ZW9

Regulon: NAC016 targets
Transcription factor gene: AT1G34180
Family: NAC
Product: NAC domain containing protein 16
